L-arginine biosynthesis in Spiroplasma corruscae

Class: Amino-acid biosynthesis. Proteins placed by automatic annotation (unreviewed entries).

Sub-pathway: carbamoyl phosphate from bicarbonate
Step 1 of 1: carbamoyl-phosphate synthase (glutamine-hydrolyzing) (EC 6.3.5.5). Genes: carA (SCORR_v1c07120, A0A222EQD8)
  hydrogencarbonate + L-glutamine + 2 ATP + H2O = carbamoyl phosphate + L-glutamate + 2 ADP + phosphate + 2 H(+) [RHEA:18633]
  L-glutamine + H2O = L-glutamate + NH4(+) [RHEA:15889]
Step 1 of 1: carbamoyl-phosphate synthase (glutamine-hydrolyzing) (EC 6.3.5.5); carbamoyl-phosphate synthase (ammonia) (EC 6.3.4.16). Genes: carB (SCORR_v1c07110, A0A222EQG0)
  hydrogencarbonate + L-glutamine + 2 ATP + H2O = carbamoyl phosphate + L-glutamate + 2 ADP + phosphate + 2 H(+) [RHEA:18633]
  hydrogencarbonate + NH4(+) + 2 ATP = carbamoyl phosphate + 2 ADP + phosphate + 2 H(+) [RHEA:18029]
